A KEGG organism pathway
Organism: Fructilactobacillus cliffordii (Prokaryotes > Bacteria > Bacilli > Fructilactobacillus)
The steps and any description are KEGG's general ones. This genome's genes are matched to them by orthology.

[Genes]
- M3M38_06080: DNA-directed RNA polymerase subunit beta [K03043; EC 2.7.7.6]
- rpoC (M3M38_06085): DNA-directed RNA polymerase subunit beta' [K03046; EC 2.7.7.6]
- M3M38_06250: DNA-directed RNA polymerase subunit alpha [K03040; EC 2.7.7.6]
- rpoZ (M3M38_01080): DNA-directed RNA polymerase subunit omega [K03060; EC 2.7.7.6]
- rpoE (M3M38_03045): DNA-directed RNA polymerase subunit delta [K03048]

This pathway is RNA polymerase - Fructilactobacillus cliffordii.
KEGG pathway fcli03020
Class: Genetic Information Processing > Transcription
